Polyprenyl Metabolism in Micromonospora pallida DSM 43817
Subsystem of EMBL GEMs Micromonospora pallida DSM 43817, a genome-scale metabolic model of Micromonospora pallida DSM 43817. It holds 4 reactions and 1 gene.
The model file names no subsystems; reactions are grouped by the subsystem or pathway that their identifiers have in BiGG, VMH, KEGG or MetaCyc, so a group may be only a fragment of its pathway.

1. DCPDPS
   Farnesyl diphosphate + 7 Isopentenyl diphosphate → 7 Diphosphate + (E,E,E,E,E,E,E,Z,Z) Decaprenyl diphosphate  (cytosol)

2. UDPDPS2
   Isopentenyl diphosphate + (E,E,E,E,E,E,E,Z,Z) Decaprenyl diphosphate → Diphosphate + Undecaprenyl diphosphate  (cytosol)
   Genes: WP_091654481.1

3. Decaprenyl synthase (DPPS), EC 2.5.1.91
   Farnesyl diphosphate + 7 Isopentenyl diphosphate → 7 Diphosphate + All trans Decaprenyl diphosphate  (cytosol)

4. Undecaprenyl-diphosphate synthase (UDPDPS)
   Isopentenyl diphosphate + All trans Decaprenyl diphosphate → Diphosphate + Undecaprenyl diphosphate  (cytosol)
   Genes: WP_091654481.1